Organism: Trinickia dabaoshanensis. Proteins placed by automatic annotation (unreviewed entries).

Sub-pathway: UDP-alpha-D-glucuronate from UDP-alpha-D-glucose
Step 1 of 1: UDP-glucose 6-dehydrogenase (EC 1.1.1.22). Genes: C0Z18_24835 (A0A2N7VFN1), C0Z18_13755 (A0A2N7VQD8)
  UDP-alpha-D-glucose + 2 NAD(+) + H2O = UDP-alpha-D-glucuronate + 2 NADH + 3 H(+) [RHEA:23596]

Pathway: UDP-alpha-D-glucuronate biosynthesis (nucleotide-sugar biosynthesis) in Trinickia dabaoshanensis.
